Steroid biosynthesis - Leisingera sp. NJS204
KEGG pathway lej00100
Organism: Leisingera sp. NJS204 (Prokaryotes > Bacteria > Alphaproteobacteria > Leisingera)
The steps and any description are KEGG's general ones. This genome's genes are matched to them by orthology.
Class: Metabolism > Lipid metabolism

## Reactions
* Delta7-Avenasterol => 5-Dehydroavenasterol. Delta7-Avenasterol + 2 Ferrocytochrome b5 + Oxygen + 2 H+ <=> 5-Dehydroavenasterol + 2 Ferricytochrome b5 + 2 H2O (R07486, EC 1.14.19.20). Catalysed by Delta7-sterol 5-desaturase: ETW24_11920.
* Episterol => 5-Dehydroepisterol. Episterol + 2 Ferrocytochrome b5 + Oxygen + 2 H+ <=> 5-Dehydroepisterol + 2 Ferricytochrome b5 + 2 H2O (R07491, EC 1.14.19.20). Catalysed by Delta7-sterol 5-desaturase: ETW24_11920.
* Lathosterol => 7-Dehydrocholesterol. Lathosterol + 2 Ferrocytochrome b5 + Oxygen + 2 H+ <=> 7-Dehydrocholesterol + 2 Ferricytochrome b5 + 2 H2O (R07215, EC 1.14.19.20). Catalysed by Delta7-sterol 5-desaturase: ETW24_11920.
* Episterol => 5,7,24(28)-Ergostatrienol. Episterol + 2 Ferrocytochrome b5 + Oxygen + 2 H+ <=> 5,7,24(28)-Ergostatrienol + 2 Ferricytochrome b5 + 2 H2O (R07505). Catalysed by Delta7-sterol 5-desaturase: ETW24_11920.
